Nucleotide metabolism > purines > extracellular ATP > apyrase (APY)
Eragrostis curvula, MapMan bin assignment (PLAZA 5.0)

Identifier: 6.1.6.2
Parent bin: Nucleotide metabolism > purines > extracellular ATP

Genes assigned to this bin (2):
- EJB05_48925
- EJB05_06397
